L-lysine degradation via saccharopine pathway in Bacillus tequilensis

Class: Amino-acid degradation. Proteins placed by automatic annotation (unreviewed entries).

Sub-pathway: glutaryl-CoA from L-lysine
Step 6 of 6: dihydrolipoyllysine-residue succinyltransferase (EC 2.3.1.61). Genes: odhB (G4P54_11125, A0A6H0WNN6)
  N(6)-[(R)-dihydrolipoyl]-L-lysyl-[protein] + succinyl-CoA = N(6)-[(R)-S(8)-succinyldihydrolipoyl]-L-lysyl-[protein] + CoA [RHEA:15213]
